Glutathione metabolism in Ruegeria marisrubri

Class: Sulfur metabolism. Proteins placed by automatic annotation (unreviewed entries).

Member: glutathione gamma-glutamate hydrolase (EC 3.4.19.13); gamma-glutamyltransferase (EC 2.3.2.2). Genes: AVO45_12845 (A0A0X3TP29)
  glutathione + H2O = L-cysteinylglycine + L-glutamate [RHEA:28807]
  an N-terminal (5-L-glutamyl)-[peptide] + an alpha-amino acid = 5-L-glutamyl amino acid + an N-terminal L-alpha-aminoacyl-[peptide] [RHEA:23904]
  an S-substituted glutathione + H2O = an S-substituted L-cysteinylglycine + L-glutamate [RHEA:59468]
